Pathway: Virion - Ebolavirus, Lyssavirus and Morbillivirus - Helobdella robusta
KEGG pathway hro03265
Organism: Helobdella robusta (Eukaryotes > Animals > other Protostomes > Annelids)
Projected from a reference pathway through KEGG orthologs, so not all of it need apply to this organism.
Class: Genetic Information Processing > Information processing in viruses

[Genes]
HELRODRAFT_102116: hypothetical protein [K12385]
HELRODRAFT_160179: hypothetical protein [K06491]
HELRODRAFT_178415: hypothetical protein [K06491]
HELRODRAFT_182778: hypothetical protein [K06491]
HELRODRAFT_189835: hypothetical protein [K06491]
HELRODRAFT_191789: hypothetical protein [K06491]
HELRODRAFT_191977: hypothetical protein [K06491]
HELRODRAFT_71576: hypothetical protein [K06491]
HELRODRAFT_72963: hypothetical protein [K06491]
HELRODRAFT_80770: hypothetical protein [K06491]
